Organism: Pseudomonas palleroniana. Proteins placed by automatic annotation (unreviewed entries).

Other members. Genes: arnT (C9383_04130, A0A1H5NCD0), arnT (C9383_23800, A0A1H5NX09)

Pathway: 4-amino-4-deoxy-beta-L-arabinose-lipid A biosynthesis (lipopolysaccharide metabolism) in Pseudomonas palleroniana.
